(R)-noradrenaline biosynthesis in Centropus unirufus

Class: Catecholamine biosynthesis. Proteins placed by automatic annotation (unreviewed entries).

Sub-pathway: (R)-noradrenaline from dopamine
Step 1 of 1: dopamine beta-monooxygenase (EC 1.14.17.1). Genes: Dbh (CENUNI_R00309, A0A7K4ZUG3)
  dopamine + 2 L-ascorbate + O2 = (R)-noradrenaline + 2 monodehydro-L-ascorbate radical + H2O [RHEA:19117]
